Cytoskeleton organisation > nuclear dynamics > nuclear shape determination > regulatory factor (SUN3/4/5)
Eucalyptus grandis, MapMan bin assignment (PLAZA 5.0)

Identifier: 20.4.3.4
Parent bin: Cytoskeleton organisation > nuclear dynamics > nuclear shape determination

Genes assigned to this bin (3):
- LOC104415956 (SUN domain-containing protein 4)
- LOC104444004 (SUN domain-containing protein 5)
- LOC104449791 (SUN domain-containing protein 4)
